L-arginine biosynthesis in Saccharothrix texasensis

Class: Amino-acid biosynthesis. Proteins placed by automatic annotation (unreviewed entries).

Sub-pathway: N(2)-acetyl-L-ornithine from L-glutamate
Step 1 of 4: amino-acid N-acetyltransferase (EC 2.3.1.1); glutamate N-acetyltransferase (EC 2.3.1.35). Genes: argJ (EDD40_6590, A0A3N1HF56)
  L-glutamate + acetyl-CoA = N-acetyl-L-glutamate + CoA + H(+) [RHEA:24292]
  N(2)-acetyl-L-ornithine + L-glutamate = N-acetyl-L-glutamate + L-ornithine [RHEA:15349]
Step 2 of 4: acetylglutamate kinase (EC 2.7.2.8). Genes: argB (EDD40_6591, A0A3N1HFC5)
  N-acetyl-L-glutamate + ATP = N-acetyl-L-glutamyl 5-phosphate + ADP [RHEA:14629]
Step 3 of 4: N-acetyl-gamma-glutamyl-phosphate reductase (EC 1.2.1.38). Genes: argC (EDD40_1847, A0A3N1H213), argC (EDD40_6589, A0A3N1HFB1)
  N-acetyl-L-glutamate 5-semialdehyde + phosphate + NADP(+) = N-acetyl-L-glutamyl 5-phosphate + NADPH + H(+) [RHEA:21588]
Step 4 of 4: acetylornithine transaminase (EC 2.6.1.11). Genes: argD (EDD40_6592, A0A3N1HFA5)
  N(2)-acetyl-L-ornithine + 2-oxoglutarate = N-acetyl-L-glutamate 5-semialdehyde + L-glutamate [RHEA:18049]

Sub-pathway: carbamoyl phosphate from bicarbonate
Step 1 of 1: carbamoyl-phosphate synthase (glutamine-hydrolyzing) (EC 6.3.5.5). Genes: carA (EDD40_6888, A0A3N1HG41)
  hydrogencarbonate + L-glutamine + 2 ATP + H2O = carbamoyl phosphate + L-glutamate + 2 ADP + phosphate + 2 H(+) [RHEA:18633]
  L-glutamine + H2O = L-glutamate + NH4(+) [RHEA:15889]
Step 1 of 1: carbamoyl-phosphate synthase (glutamine-hydrolyzing) (EC 6.3.5.5); carbamoyl-phosphate synthase (ammonia) (EC 6.3.4.16). Genes: carB (EDD40_6889, A0A3N1HG28)
  hydrogencarbonate + L-glutamine + 2 ATP + H2O = carbamoyl phosphate + L-glutamate + 2 ADP + phosphate + 2 H(+) [RHEA:18633]
  hydrogencarbonate + NH4(+) + 2 ATP = carbamoyl phosphate + 2 ADP + phosphate + 2 H(+) [RHEA:18029]

Sub-pathway: L-arginine from L-ornithine and carbamoyl phosphate
Step 2 of 3: argininosuccinate synthase (EC 6.3.4.5). Genes: argG (EDD40_7730, A0A3N1HI72)
  L-citrulline + L-aspartate + ATP = 2-(N(omega)-L-arginino)succinate + AMP + diphosphate + H(+) [RHEA:10932]
Step 3 of 3: argininosuccinate lyase (EC 4.3.2.1). Genes: argH (EDD40_6596, A0A3N1HFB0)
  2-(N(omega)-L-arginino)succinate = fumarate + L-arginine [RHEA:24020]

Not placed at a step:
Other members. Genes: EDD40_6595 (A0A3N1HF83), argR (EDD40_6594, A0A3N1HF84)
